Bv5_103370_napz targets (part 2 of 2)
Beta vulgaris, PlantRegMap

Method: promoter scan with the factor's binding motif, no further support

Genes with the motif in their promoter, continued:
Bv7_173430_ytoz, Bv7_173720_annq, Bv7_173860_cmin, Bv7_173890_zrch, Bv7_174310_yzoq, Bv7_174400_uzyh, Bv7_174630_argm, Bv7_174640_oqha, Bv7_174700_sqju, Bv7_174770_okgk, Bv7_174910_mfuu, Bv7_175150_yuax, Bv7_175240_wdfm, Bv7_175330_msra, Bv7_175360_fgfu, Bv7_175540_mdof, Bv7_175810_xpad, Bv7_175900_tgyy, Bv7_175950_ffmt, Bv7_176060_gpda, Bv7_176160_wntt, Bv7_176220_zjwt, Bv7_176390_gcjh, Bv7_176640_cxer, Bv7_176710_wfza,
Bv7_176851z2610, Bv7_176880_osta, Bv7_177071z2615, Bv7_177130_ijxt, Bv7_177191z2617, Bv7_177381z2627, Bv7_177381z2629, Bv7_177391z2633, Bv7_177460_hhoh, Bv7_177611z2639, Bv7_177680_ufjh, Bv7_177810_yjso, Bv7_177860_gzfm, Bv7_177900_udmo, Bv7_178030_xpot, Bv7_178040_mfeg, Bv7_178070_ynmu, Bv7_178301z2645, Bv7_178450_wica, Bv7_178530_cfct, Bv7_178560_dfzh, Bv7_178570_rwjz, Bv7_178571z2650, Bv7_178620_cssn, Bv7_178640_yyqf,
Bv7_178760_uron, Bv7_178830_kdqp, Bv7_178840_cuuc, Bv7_178850_ydce, Bv7_178881z2652, Bv7_179000_xsrk, Bv7_179040_npnx, Bv7_179240_iamf, Bv7_179250_rkam, Bv7_179411z2662, Bv7_179630_xghz, Bv7_179650_xmrk, Bv7_179700_sicn, Bv7_179720_isdo, Bv7_179730_pddx, Bv7_179770_znwf, Bv7_179880_dsrz, Bv7_179890_zapo, Bv7_179930_dsnk, Bv7_179931z2671, Bv7_179950_yosk, Bv7_180020_dtgp, Bv7_180030_xdyq, Bv7_180101z2679, Bv7_180120_qgdm,
Bv7_180410_dcpf, Bv7_180470_mdgo, Bv7_180541z2692, Bv7_180651z2695, Bv7_180651z2696, Bv7_180660_uadm, Bv7_180680_krdf, Bv7_180711z2699, Bv7_180750_tnie, Bv7_180810_wcdf, Bv8_180880_nnzc, Bv8_180911z2702, Bv8_181200_pssw, Bv8_181740_jjeu, Bv8_182040_csfp, Bv8_182070_tymf, Bv8_182230_hdfa, Bv8_182240_kmxf, Bv8_182270_tdej, Bv8_182410_opag, Bv8_182640_kmni, Bv8_182720_cpes, Bv8_182730_xryi, Bv8_182841z2706, Bv8_182870_ueus,
Bv8_183180_yxku, Bv8_183240_pyss, Bv8_183300_jeif, Bv8_183380_kwqr, Bv8_183410_mkra, Bv8_183580_njos, Bv8_183640_szyh, Bv8_183760_kezf, Bv8_183770_ezfz, Bv8_183780_mqgo, Bv8_183810_zcfp, Bv8_183840_ygjh, Bv8_183841z2711, Bv8_183850_oohj, Bv8_183860_mxzz, Bv8_183880_eixz, Bv8_184050_qfsi, Bv8_184061z2716, Bv8_184140_peou, Bv8_184230_jmho, Bv8_184330_iuam, Bv8_184361z2719, Bv8_184560_skzy, Bv8_184631z2721, Bv8_184830_ufws,
Bv8_185030_xhua, Bv8_185350_coot, Bv8_185360_aafo, Bv8_185390_yzry, Bv8_185481z2731, Bv8_185600_pnuk, Bv8_185610_gffg, Bv8_185650_wckw, Bv8_185730_uwzp, Bv8_185901z2735, Bv8_185901z2736, Bv8_185950_rpwf, Bv8_186140_dinp, Bv8_186200_nsez, Bv8_186210_hitf, Bv8_186360_okkj, Bv8_186470_wnam, Bv8_186650_iaui, Bv8_186660_wsdu, Bv8_186690_yagj, Bv8_186740_eezq, Bv8_186820_khtm, Bv8_186851z2748, Bv8_186851z2749, Bv8_187110_cowx,
Bv8_187270_wriz, Bv8_187340_kfht, Bv8_187440_uxas, Bv8_187580_sdyx, Bv8_187631z2791, Bv8_187651z2792, Bv8_187710_ezen, Bv8_187730_irsf, Bv8_187740_rraa, Bv8_187871z2801, Bv8_187941z2806, Bv8_187951z2807, Bv8_187971z2808, Bv8_188100_npza, Bv8_188410_auwu, Bv8_188441z2839, Bv8_188490_iywu, Bv8_188641z2847, Bv8_188660_cozx, Bv8_188730_hcdh, Bv8_188820_pifa, Bv8_188880_jrjh, Bv8_189020_oaig, Bv8_189160_jhqh, Bv8_189200_fttc,
Bv8_189210_mtet, Bv8_189370_jzmm, Bv8_189420_rnpq, Bv8_189551z2879, Bv8_189721z2882, Bv8_189761z2887, Bv8_189811z2892, Bv8_189850_xiwp, Bv8_189920_xoyz, Bv8_190231z2897, Bv8_190310_kiig, Bv8_190470_fhpe, Bv8_190660_iuxp, Bv8_190710_qkzy, Bv8_190830_huom, Bv8_190860_wgte, Bv8_190910_kdwr, Bv8_191160_aguf, Bv8_191320_wyfa, Bv8_191390_hcgd, Bv8_191410_ghpq, Bv8_191471z2914, Bv8_191480_yepp, Bv8_191490_frfj, Bv8_191700_ekyr,
Bv8_191751z2915, Bv8_191890_zdcr, Bv8_191900_ootj, Bv8_192210_tktu, Bv8_192340_gejc, Bv8_192350_awmj, Bv8_192520_xxoc, Bv8_192720_efum, Bv8_192781z2923, Bv8_192850_anat, Bv8_192930_jdmz, Bv8_192990_fxix, Bv8_193420_sgmg, Bv8_193440_wign, Bv8_193490_muhf, Bv8_193500_exqs, Bv8_193610_xgom, Bv8_193700_oayw, Bv8_193701z2930, Bv8_193790_xrnh, Bv8_193961z2932, Bv8_194210_myis, Bv8_194290_cqmc, Bv8_194400_ozpy, Bv8_194500_gddo,
Bv8_194540_xtuw, Bv8_194590_gutq, Bv8_195030_xfag, Bv8_195170_offi, Bv8_195250_eeyi, Bv8_195350_qjaj, Bv8_195560_jcjh, Bv8_195690_yyua, Bv8_195740_cdjy, Bv8_195850_giqy, Bv8_195890_csqo, Bv8_196030_asri, Bv8_196230_oohx, Bv8_196250_rxmu, Bv8_196270_ramp, Bv8_196280_fzrz, Bv8_196410_ikia, Bv8_196540_tgwd, Bv8_197320_jsud, Bv8_197360_smmk, Bv8_197690_cgew, Bv8_197920_ekmt, Bv8_197961z2942, Bv8_198030_nykx, Bv8_198040_icon,
Bv8_198080_adqq, Bv8_198200_ajgc, Bv8_198220_hrfx, Bv8_198490_jydq, Bv8_198530_exqd, Bv8_198540_yocn, Bv8_198560_hgot, Bv8_198870_cxym, Bv8_198960_wwzw, Bv8_199201z2944, Bv8_199230_socg, Bv8_199270_qpxd, Bv8_199420_cywd, Bv8_200060_ohoa, Bv8_200180_sidr, Bv8_200260_ooud, Bv8_200270_rdid, Bv8_200520_fsti, Bv8_200550_susx, Bv8_200571z2959, Bv8_200701z2963, Bv8_200731z2966, Bv8_200810_ymkd, Bv8_201040_cifq, Bv8_201080_utyj,
Bv8_201100_gtcu, Bv8_201111z2980, Bv8_201130_imok, Bv8_201181z2989, Bv8_201190_wjpn, Bv8_201200_fgfn, Bv8_201270_itun, Bv8_201400_nmoy, Bv8_201440_qqxu, Bv8_201580_ruit, Bv8_201600_sfdg, Bv8_201611z2994, Bv8_201660_fhrj, Bv8_201680_epqi, Bv8_201770_ekdo, Bv8_201800_asue, Bv8_201830_dama, Bv8_201860_sdcm, Bv8_201920_dagc, Bv8_201921z3000, Bv8_201961z3004, Bv8_202010_iofh, Bv8_202060_ghww, Bv8_202070_yasq, Bv8_202150_rqoa,
Bv9_202270_kwgu, Bv9_202471z3014, Bv9_202490_khsj, Bv9_202600_xktm, Bv9_202611z3015, Bv9_202640_zygw, Bv9_202660_nstj, Bv9_202700_huxy, Bv9_202790_ryzs, Bv9_202900_ucku, Bv9_202920_taet, Bv9_203140_wsin, Bv9_203240_qoku, Bv9_203280_fsme, Bv9_203490_sfsf, Bv9_203580_wysd, Bv9_203650_pnfz, Bv9_203730_nfxy, Bv9_203780_cfeg, Bv9_203790_nizr, Bv9_203840_mafo, Bv9_203860_ewyw, Bv9_203880_onde, Bv9_203920_xdop, Bv9_203940_kgsm,
Bv9_204010_gwwn, Bv9_204020_mzyp, Bv9_204090_anas, Bv9_204350_zhrd, Bv9_204490_pnoh, Bv9_204660_sksi, Bv9_204971z3039, Bv9_204991z3041, Bv9_205001z3042, Bv9_205040_gseg, Bv9_205090_yiyu, Bv9_205230_uggx, Bv9_205290_aeph, Bv9_205360_tfyf, Bv9_205400_xmef, Bv9_205570_xpky, Bv9_205720_mkog, Bv9_205870_uzrz, Bv9_205890_nwnt, Bv9_206200_utsr, Bv9_206270_fnhk, Bv9_206660_uskp, Bv9_206750_aefc, Bv9_206920_kkqt, Bv9_207161z3094,
Bv9_207211z3097, Bv9_207290_ycqo, Bv9_207351z3103, Bv9_207361z3105, Bv9_207401z3108, Bv9_207430_hjtf, Bv9_207541z3113, Bv9_207581z3117, Bv9_207590_sees, Bv9_207691z3126, Bv9_207710_demp, Bv9_207891z3133, Bv9_207900_oemf, Bv9_207911z3137, Bv9_207920_sseh, Bv9_207930_xjzk, Bv9_207951z3139, Bv9_208110_ynxt, Bv9_208161z3143, Bv9_208161z3144, Bv9_208190_efdx, Bv9_208220_dkcc, Bv9_208321z3154, Bv9_208400_csia, Bv9_208431z3162,
Bv9_208591z3166, Bv9_208651z3170, Bv9_208661z3171, Bv9_208811z3177, Bv9_208850_yrcj, Bv9_208861z3179, Bv9_208921z3180, Bv9_208980_dywi, Bv9_209040_yxox, Bv9_209060_sdag, Bv9_209070_afxg, Bv9_209071z3182, Bv9_209081z3183, Bv9_209110_dogr, Bv9_209141z3187, Bv9_209281z3194, Bv9_209330_wtoq, Bv9_209550_dzrm, Bv9_209800_ddmw, Bv9_209860_nxnd, Bv9_209890_xqtk, Bv9_209951z3213, Bv9_209980_frok, Bv9_209991z3214, Bv9_210060_mexq,
Bv9_210110_ykpd, Bv9_210170_duds, Bv9_210190_ssfk, Bv9_210230_iyrq, Bv9_210240_ukhp, Bv9_210300_mfjt, Bv9_210330_iext, Bv9_210331z3231, Bv9_210351z3234, Bv9_210351z3235, Bv9_210370_mizj, Bv9_210560_azjz, Bv9_210591z3243, Bv9_210640_ycxr, Bv9_210670_faih, Bv9_210680_rscm, Bv9_210820_epfe, Bv9_210910_xtfd, Bv9_211240_xpth, Bv9_211291z3253, Bv9_211311z3255, Bv9_211460_ccox, Bv9_211530_duaj, Bv9_211540_hxes, Bv9_211710_jxww,
Bv9_211900_jyxe, Bv9_211910_gqsq, Bv9_212021z3267, Bv9_212190_zpuh, Bv9_212220_dtfy, Bv9_212231z3271, Bv9_212290_ydxd, Bv9_212421z3278, Bv9_212421z3279, Bv9_212450_ddiq, Bv9_212481z3282, Bv9_212710_qsjg, Bv9_212730_dtda, Bv9_212930_oyjq, Bv9_213290_wgto, Bv9_213351z3294, Bv9_213491z3295, Bv9_213520_ucra, Bv9_213600_wsfu, Bv9_213730_edtz, Bv9_213760_tmsz, Bv9_213780_dswk, Bv9_213990_onfs, Bv9_214050_kqfy, Bv9_214190_coof,
Bv9_214200_rtru, Bv9_214210_tnhh, Bv9_214360_uqro, Bv9_214720_jjkq, Bv9_214830_suct, Bv9_215180_nrnk, Bv9_215230_rtxg, Bv9_215260_gddg, Bv9_215330_jixx, Bv9_215620_jzqd, Bv9_215661z3309, Bv9_215890_kynh, Bv9_216080_huct, Bv9_216090_aahd, Bv9_216210_yetr, Bv9_216250_iynm, Bv9_216281z3315, Bv9_216510_zaxc, Bv9_216570_sujg, Bv9_216660_uujg, Bv9_216780_fqah, Bv9_216790_nkua, Bv9_216800_otpg, Bv9_216820_azww, Bv9_216910_wrzw,
Bv9_216980_zssi, Bv9_217000_itsw, Bv9_217130_fijd, Bv9_217200_yktd, Bv9_217400_kjwi, Bv9_217410_jcue, Bv9_217470_ckxk, Bv9_217480_nskz, Bv9_217490_wqqe, Bv9_217630_phgw, Bv9_217860_dfdu, Bv9_217930_tufz, Bv9_218111z3319, Bv9_218180_mcmt, Bv9_218470_rpxu, Bv9_218590_cowo, Bv9_218910_egjc, Bv9_218980_qdaa, Bv9_219200_xghi, Bv9_219250_hgth, Bv9_219290_swah, Bv9_219390_qgqq, Bv9_219450_uuik, Bv9_219490_tgrx, Bv9_219671z3325,
Bv9_219750_qtdu, Bv9_219920_aoqn, Bv9_220060_jpzi, Bv9_220270_unme, Bv9_220440_igem, Bv9_220520_simc, Bv9_220730_ohkq, Bv9_220850_qfqq, Bv9_221020_azmu, Bv9_221200_nqdi, Bv9_221510_mwpu, Bv9_221600_fznw, Bv9_221610_efeu, Bv9_221720_fwjx, Bv9_221730_eeuw, Bv9_221880_kecu, Bv9_221940_cjwp, Bv9_221971z3331, Bv9_222000_heoc, Bv9_222120_knuk, Bv9_222220_gzak, Bv9_222250_wzkw, Bv9_222350_sxit, Bv9_222610_ruuh, Bv9_222620_komk,
Bv9_223270_odsk, Bv9_223290_ufog, Bv9_223550_phou, Bv9_223560_uxqt, Bv9_223600_aerf, Bv9_223670_usns, Bv9_223790_wrxz, Bv9_223890_dgus, Bv9_223980_zpjn, Bv9_224090_mgoy, Bv9_224320_jxnd, Bv9_224490_eaag, Bv9_224590_nwzi, Bv9_224600_gyit, Bv9_224601z3341, Bv9_224760_udzk, Bv9_224830_gqmy, Bv9_224970_iujf, Bv9_225030_fwcx, Bv9_225330_mraz, Bv9_225460_idxc, Bv9_225500_xmmp, Bv9_225530_eagg, Bv9_225670_idgq, Bv9_225740_ygoq,
Bv9_225800_dfhx, Bv9_225801z3373, Bv9_225801z3374, Bv9_226121z3385, Bv9_226121z3387, Bv9_226121z3388, Bv9_226140_myxh, Bv_000380_meew, Bv_000461z2, Bv_000481z7, Bv_000510_ffys, Bv_000581z14, Bv_000920_iiet, Bv_000941z26, Bv_000970_qgyj, Bv_001040_ftrj, Bv_001300_gniw, Bv_001320_mryz, Bv_001330_toxj, Bv_001340_hitp, Bv_001360_xcys, Bv_001520_cgso, Bv_001540_qopd, Bv_001650_cjds, Bv_001651z48,
Bv_001790_cihk, Bv_001800_qtmh, Bv_001850_ciuf, Bv_001871z54, Bv_001970_qoqj, Bv_002061z65, Bv_002110_zisn, Bv_002140_gwip, Bv_002320_jzqw, Bv_002330_oxdf, Bv_002340_ijoe, Bv_002501z83, Bv_002740_jipx, Bv_002790_djxe, Bv_002921z97, Bv_002960_ishg, Bv_003080_fqhw, Bv_003240_ttcu, Bv_003531z108, Bv_003560_weyi, Bv_003600_wirm, Bv_003690_phky, Bv_003750_fxhy, Bv_003760_dhde, Bv_003840_pdsw,
Bv_003910_ajgu, Bv_003931z126, Bv_004060_iqnd, Bv_004160_hgjn, Bv_004181z134, Bv_004290_qdmn, Bv_004301z139, Bv_004321z141, Bv_004350_hhxi, Bv_004420_ynjn, Bv_004540_rtyf, Bv_004560_rcsg, Bv_004660_ycyk, Bv_004860_pupn, Bv_004910_fspq, Bv_005021z155, Bv_005090_dwxc, Bv_005100_jhci, Bv_005140_kxpq, Bv_005160_kgnt, Bv_005190_prei, Bv_005290_cyxt, Bv_005491z165, Bv_005550_xpwy, Bv_005760_oagu,
Bv_005860_ojsx, Bv_005871z179, Bv_005891z181, Bv_005920_apoc, Bv_006030_xjud, Bv_006100_oskx, Bv_006140_okpf, Bv_006151z191, Bv_006270_tfpt, Bv_006310_uzha, Bv_006421z201, Bv_006450_cyhp, Bv_006571z206, Bv_006660_jkai, Bv_006690_odwx, Bv_006780_zqqp, Bv_006820_gseq, Bv_006891z213, Bv_007070_ohox, Bv_007151z220, Bv_007190_effr, Bv_007290_tsae, Bv_007420_yjcd, Bv_007540_geci, Bv_007650_rpwg,
Bv_007751z245, Bv_007760_erjc, Bv_008120_rqgn, Bv_008141z251, Bv_008230_hsqu, Bv_008260_djxt, Bv_008370_faie, Bv_008491z264, Bv_008520_xfex, Bv_008671z267, Bv_008830_aytx, Bv_008900_mkqp, Bv_009021z274, Bv_009061z275, Bv_009081z276, Bv_009110_ftjm, Bv_009140_fcst, Bv_009160_uptg, Bv_009210_rtie, Bv_009350_ffzn, Bv_009380_kdpp, Bv_009450_upnr, Bv_009490_hueo, Bv_009740_uedk, Bv_009760_cjhc,
Bv_009770_rkut, Bv_009811z300, Bv_009831z306, Bv_009860_qxar, Bv_009881z308, Bv_010250_ukgh, Bv_010300_dpwt, Bv_010330_fjax, Bv_010390_otsd, Bv_010521z313, Bv_010570_soqt, Bv_010571z316, Bv_010571z317, Bv_010681z321, Bv_010691z322, Bv_010711z327, Bv_010741z332, Bv_010741z335, Bv_010750_yozs, Bv_010790_ieit, Bv_010800_kmqi, Bv_011080_rgnn, Bv_011260_rgms, Bv_011341z344, Bv_011350_jifi,
Bv_011360_qjpz, Bv_011480_ohdg, Bv_011490_djex, Bv_011520_xigp, Bv_011521z350, Bv_011560_xfpu, Bv_011691z357, Bv_011791z361, Bv_011881z366, Bv_011890_ujow, Bv_012130_hnqh, Bv_012401z377, Bv_012730_snaz, Bv_012761z396, Bv_012770_qurk, Bv_012960_tscq, Bv_012990_qkmq, Bv_013151z406, Bv_013221z411, Bv_013310_mcjm, Bv_013361z417, Bv_013430_cehg, Bv_013441z421, Bv_013560_puaq, Bv_013571z426,
Bv_013781z432, Bv_013791z435, Bv_013830_dsky, Bv_013841z438, Bv_013880_fyry, Bv_014041z452, Bv_014100_jike, Bv_014160_qgwm, Bv_014201z458, Bv_014241z462, Bv_014350_iiui, Bv_014501z474, Bv_014511z475, Bv_014590_axdy, Bv_014621z481, Bv_014740_psea, Bv_014890_rzso, Bv_014960_rtex, Bv_015221z511, Bv_015281z517, Bv_015511z527, Bv_015541z529, Bv_015601z534, Bv_015700_jqph, Bv_015781z545,
Bv_015810_xhkp, Bv_016041z558, Bv_016141z562, Bv_016170_thhm, Bv_016281z573, Bv_016331z580, Bv_016431z602, Bv_016441z604, Bv_016621z635, Bv_016661z642, Bv_016771z656, Bv_016800_hwqi, Bv_016821z663, Bv_016831z664, Bv_016881z678, Bv_016890_edoq, Bv_016911z679, Bv_016911z680, Bv_017131z710, Bv_017141z711, Bv_017181z721, Bv_017190_rxhh, Bv_017191z723, Bv_017220_xfqm, Bv_017271z739,
Bv_017271z742, Bv_017291z747, Bv_017391z768, Bv_017410_syey, Bv_017500_gxie, Bv_017521z788, Bv_017521z791, Bv_017521z792, Bv_017551z803, Bv_017580_jjqn, Bv_017600_emfn, Bv_017641z816, Bv_017661z820, Bv_017661z821, Bv_017681z825, Bv_017691z830, Bv_017741z840, Bv_017780_umfc, Bv_017790_ikfy, Bv_017821z857, Bv_017870_oxqy, Bv_017900_ahta, Bv_017910_neyf, Bv_017931z863, Bv_017991z871,
Bv_018030_zeak, Bv_018060_xdyc, Bv_018121z887, Bv_018241z907, Bv_018280_idpx, Bv_018311z928, Bv_018321z930, Bv_018321z932, Bv_018390_iqyk, Bv_018490_mnoj, Bv_018500_xnnc, Bv_018611z976, Bv_018611z977, Bv_018631z981, Bv_018640_xsoc, Bv_018641z982, Bv_018641z983, Bv_018641z987, Bv_018691z991, Bv_018730_gxrt, Bv_018750_iyse, Bv_018760_pinr, Bv_018771z999, Bv_018781z1000, Bv_018791z1004,
Bv_018821z1008, Bv_018821z1009, Bv_018850_mtdu, Bv_018871z1018, Bv_018921z1026, Bv_018951z1036, Bv_018971z1045, Bv_019031z1057, Bv_019041z1059, Bv_019061z1076, Bv_019081z1087, Bv_019090_oiug, Bv_019221z1100, Bv_019261z1117, Bv_019341z1141, Bv_019341z1143, Bv_019361z1152, Bv_019361z1154, Bv_019370_krgj, Bv_019441z1161, Bv_019441z1162, Bv_019570_uted, Bv_019601z1220, Bv_019621z1223, Bv_019681z1234,
Bv_019691z1236, Bv_019691z1239, Bv_019711z1246, Bv_019711z1248, Bv_019711z1250, Bv_019730_zknh, Bv_019731z1255, Bv_019731z1260, Bv_019801z1268, Bv_019801z1271, Bv_019801z1279, Bv_019821z1285, Bv_019841z1287, Bv_019850_iepj, Bv_019851z1290, Bv_020031z1305, Bv_020090_pfuh, Bv_020141z1313, Bv_020171z1317, Bv_020171z1318, Bv_020180_fkpq, Bv_020291z1334, Bv_020461z1358, Bv_020530_iyna, Bv_020551z1370,
Bv_020561z1373, Bv_020561z1374, Bv_020581z1380, Bv_020581z1381, Bv_020581z1385, Bv_020620_godd, Bv_020651z1395, Bv_020651z1397, Bv_020660_ojdn, Bv_020711z1404, Bv_020731z1405, Bv_020841z1414, Bv_020861z1416, Bv_020861z1417, Bv_020871z1418, Bv_020961z1446, Bv_021001z1456, Bv_021001z1457, Bv_021191z1483, Bv_021211z1496, Bv_021290_juzo, Bv_021300_xxme, Bv_021301z1509, Bv_021360_zurn, Bv_021461z1521,
Bv_021521z1530, Bv_021531z1535, Bv_021531z1536, Bv_021541z1540, Bv_021591z1555, Bv_021631z1560, Bv_021651z1564, Bv_021651z1567, Bv_021651z1569, Bv_021651z1570, Bv_021651z1572, Bv_021700_tmum, Bv_021701z1580, Bv_021701z1581, Bv_021711z1584, Bv_021720_gwaw, Bv_021751z1586, Bv_021800_tndw, Bv_021891z1611, Bv_021931z1617, Bv_021951z1619, Bv_021961z1623, Bv_022101z1654, Bv_022131z1660, Bv_022131z1663,
Bv_022160_hgqx, Bv_022221z1685, Bv_022241z1691, Bv_022251z1700, Bv_022291z1709, Bv_022310_gpha, Bv_022391z1727, Bv_022431z1738, Bv_022561z1750, Bv_022571z1755, Bv_022591z1762, Bv_022600_nowm, Bv_022610_kpzg, Bv_022681z1778, Bv_022690_necd, Bv_022751z1785, Bv_022781z1794, Bv_022781z1796, Bv_022791z1797, Bv_022810_zmiu, Bv_022841z1807, Bv_022951z1826, Bv_022951z1827, Bv_022951z1831, Bv_022961z1836,
Bv_022961z1840, Bv_023011z1845, Bv_023141z1868, Bv_023261z1899, Bv_023310_qkju, Bv_023441z1944, Bv_023451z1948, Bv_023451z1952, Bv_023471z1958, Bv_023491z1961, Bv_023601z1980, Bv_023631z1987, Bv_023660_djfg, Bv_023681z1990, Bv_023681z1991, Bv_023681z1992, Bv_023681z1994, Bv_023760_hujm, Bv_023781z2016, Bv_023831z2023, Bv_023910_tors, Bv_023951z2038, Bv_023951z2039, Bv_024101z2059, Bv_024121z2063,
Bv_024121z2064, Bv_024121z2065, Bv_024171z2079, Bv_024400_ffur, Bv_024431z2104, Bv_024501z2116, Bv_024501z2118, Bv_024501z2120, Bv_024571z2136, Bv_024621z2140, Bv_024621z2141, Bv_024631z2144, Bv_024641z2151, Bv_024741z2173, Bv_024741z2176, Bv_024761z2179, Bv_024771z2182, Bv_024831z2196, Bv_024831z2197, Bv_024861z2203, Bv_024861z2205, Bv_024891z2215, Bv_024891z2217, Bv_024891z2219, Bv_024891z2220,
Bv_024891z2225, Bv_024901z2233, Bv_025120_dkaw, Bv_025171z2271, Bv_025211z2276, Bv_025271z2284, Bv_025321z2293, Bv_025321z2294, Bv_025411z2304, Bv_025411z2306, Bv_025411z2308, Bv_025421z2313, Bv_025421z2314, Bv_025471z2326, Bv_025471z2328, Bv_025511z2335, Bv_025511z2337, Bv_025671z2355, Bv_025671z2357, Bv_025671z2361, Bv_025711z2366, Bv_025871z2407, Bv_025881z2411, Bv_025881z2412, Bv_025881z2424,
Bv_026031z2451, Bv_026080_hmgw, Bv_026091z2471, Bv_026091z2473, Bv_026131z2479, Bv_026151z2481, Bv_026201z2485, Bv_026351z2502, Bv_026361z2504, Bv_026381z2509, Bv_026431z2530, Bv_026440_arsj, Bv_026451z2547, Bv_026491z2553, Bv_026541z2562, Bv_026581z2577, Bv_026651z2591, Bv_026701z2603, Bv_026721z2611, Bv_026731z2617, Bv_026741z2619, Bv_026751z2620, Bv_026801z2628, Bv_026821z2631, Bv_026831z2636,
Bv_026881z2645, Bv_026911z2654, Bv_026911z2655, Bv_027001z2661, Bv_027001z2662, Bv_027011z2667, Bv_027041z2674, Bv_027051z2678, Bv_027071z2683, Bv_027071z2684, Bv_027071z2685, Bv_027111z2695, Bv_027121z2699, Bv_027141z2703, Bv_027151z2706, Bv_027201z2718, Bv_027260_azss, Bv_027311z2734, Bv_027321z2741, Bv_027391z2765, Bv_027421z2770, Bv_027431z2777, Bv_027480_tojk, Bv_027501z2784, Bv_027541z2798,
Bv_027541z2799, Bv_027571z2806, Bv_027601z2812, Bv_027611z2818, Bv_027631z2824, Bv_027631z2825, Bv_027650_tcfp, Bv_027770_joig, Bv_027831z2855, Bv_027911z2866, Bv_027991z2876, Bv_028031z2883, Bv_028031z2885, Bv_028101z2899, Bv_028141z2923, Bv_028170_yyzn, Bv_028211z2938, Bv_028211z2943, Bv_028211z2944, Bv_028241z2957, Bv_028311z2967, Bv_028401z2979, Bv_028410_wzrf, Bv_028411z2981, Bv_028440_jusw,
Bv_028450_xuym, Bv_028451z2991, Bv_028451z2992, Bv_028451z2995, Bv_028451z2999, Bv_028680_ketm, Bv_028690_ofeh, Bv_028700_ewuy, Bv_028751z3060, Bv_028831z3088, Bv_028841z3101, Bv_028851z3105, Bv_028851z3106, Bv_028881z3113, Bv_029001z3137, Bv_029041z3147, Bv_029041z3148, Bv_029070_yaih, Bv_029160_fyoe, Bv_029181z3171, Bv_029181z3172, Bv_029211z3184, Bv_029281z3204, Bv_029301z3211, Bv_029361z3225,
Bv_029421z3238, Bv_029421z3240, Bv_029421z3241, Bv_029431z3247, Bv_029431z3249, Bv_029491z3283, Bv_029501z3286, Bv_029501z3287, Bv_029550_xxea, Bv_029591z3297, Bv_029611z3303, Bv_029650_nnog, Bv_029661z3314, Bv_029661z3320, Bv_029661z3321, Bv_029671z3323, Bv_029671z3324, Bv_029701z3328, Bv_029701z3329, Bv_029701z3330, Bv_029711z3345, Bv_029801z3355, Bv_029851z3363, Bv_029860_icop, Bv_030070_imzw,
Bv_030111z3415, Bv_030161z3430, Bv_030170_aogj, Bv_030291z3472, Bv_030301z3476, Bv_030301z3478, Bv_030331z3505, Bv_030331z3507, Bv_030361z3519, Bv_030361z3521, Bv_030381z3533, Bv_030401z3535, Bv_030440_qjqd, Bv_030451z3541, Bv_030511z3557, Bv_030551z3560, Bv_030571z3563, Bv_030581z3567, Bv_030640_whpa, Bv_030651z3573, Bv_030651z3574, Bv_030651z3575, Bv_030680_ddse, Bv_030711z3596, Bv_030731z3610,
Bv_030801z3624, Bv_030811z3626, Bv_030841z3635, Bv_030851z3640, Bv_030851z3647, Bv_030861z3648, Bv_030861z3649, Bv_030861z3650, Bv_030861z3652, Bv_030861z3654, Bv_030870_xifz, Bv_030880_hhcg, Bv_030920_isrq, Bv_030941z3680, Bv_030971z3684, Bv_030981z3688, Bv_030991z3694, Bv_031021z3696, Bv_031051z3704, Bv_031060_tqrg, Bv_031191z3744, Bv_031191z3747, Bv_031231z3757, Bv_031281z3772, Bv_031301z3773,
Bv_031301z3777, Bv_031421z3799, Bv_031421z3801, Bv_031460_dzhi, Bv_031471z3808, Bv_031541z3825, Bv_031581z3841, Bv_031651z3853, Bv_031661z3855, Bv_031661z3857, Bv_031661z3858, Bv_031661z3860, Bv_031671z3863, Bv_031711z3883, Bv_031721z3887, Bv_031731z3895, Bv_031741z3896, Bv_031751z3900, Bv_031841z3917, Bv_031851z3920, Bv_031861z3929, Bv_032011z3950, Bv_032160_ipfw, Bv_032161z3989, Bv_032181z4006,
Bv_032191z4008, Bv_032221z4015, Bv_032251z4030, Bv_032271z4034, Bv_032271z4036, Bv_032321z4051, Bv_032361z4055, Bv_032361z4056, Bv_032391z4062, Bv_032411z4071, Bv_032411z4078, Bv_032441z4085, Bv_032471z4096, Bv_032490_epoq, Bv_032560_gsot, Bv_032641z4173, Bv_032641z4174, Bv_032761z4201, Bv_032781z4204, Bv_032811z4219, Bv_032831z4236, Bv_032861z4249, Bv_032861z4251, Bv_032941z4280, Bv_032941z4284,
Bv_032951z4286, Bv_032951z4288, Bv_032951z4290, Bv_032971z4291, Bv_033061z4308, Bv_033111z4319, Bv_033130_ujyk, Bv_033151z4329, Bv_033151z4338, Bv_033151z4341, Bv_033151z4342, Bv_033151z4343, Bv_033171z4347, Bv_033181z4348, Bv_033191z4367, Bv_033191z4368, Bv_033191z4371, Bv_033221z4388, Bv_033250_xqfy, Bv_033251z4397, Bv_033261z4402, Bv_033270_krsf, Bv_033311z4417, Bv_033360_eddc, Bv_033371z4435,
Bv_033371z4438, Bv_033381z4443, Bv_033421z4447, Bv_033461z4461, Bv_033491z4468, Bv_033500_tzru, Bv_033501z4471, Bv_033501z4474, Bv_033560_eoqm, Bv_033571z4497, Bv_033571z4498, Bv_033581z4502, Bv_033621z4512, Bv_033650_yaoh, Bv_033651z4515, Bv_033741z4548, Bv_033761z4553, Bv_033791z4560, Bv_033821z4571, Bv_033821z4572, Bv_033881z4597, Bv_033881z4599, Bv_033911z4603, Bv_033931z4605, Bv_033931z4611,
Bv_033951z4616, Bv_033970_sqre, Bv_034021z4625, Bv_034041z4639, Bv_034051z4644, Bv_034051z4650, Bv_034091z4659, Bv_034091z4660, Bv_034101z4665, Bv_034181z4687, Bv_034191z4690, Bv_034201z4699, Bv_034201z4700, Bv_034211z4705, Bv_034211z4708, Bv_034231z4714, Bv_034241z4721, Bv_034241z4723, Bv_034251z4728, Bv_034251z4730, Bv_034281z4739, Bv_034281z4740, Bv_034281z4743, Bv_034371z4759, Bv_034391z4773,
Bv_034421z4776, Bv_034430_wkzw, Bv_034471z4805, Bv_034481z4806, Bv_034520_tqwi, Bv_034550_swkh, Bv_034590_gjzg, Bv_034601z4829, Bv_034630_pipy, Bv_034640_ddwk, Bv_034731z4850, Bv_034751z4855, Bv_034811z4880, Bv_034861z4892, Bv_034901z4920, Bv_034901z4924, Bv_034911z4927, Bv_034951z4941, Bv_034951z4945, Bv_034951z4949, Bv_034951z4951, Bv_035031z4973, Bv_035041z4980, Bv_035041z4981, Bv_035041z4983,
Bv_035041z4995, Bv_035101z5007, Bv_035120_hqea, Bv_035161z5025, Bv_035171z5030, Bv_035241z5047, Bv_035251z5056, Bv_035271z5060, Bv_035291z5065, Bv_035301z5076, Bv_035311z5082, Bv_035331z5086, Bv_035351z5099, Bv_035421z5105, Bv_035421z5106, Bv_035451z5120, Bv_035470_zxgq, Bv_035551z5146, Bv_035561z5149, Bv_035591z5158, Bv_035591z5161, Bv_035591z5162, Bv_035621z5184, Bv_035631z5191, Bv_035701z5211,
Bv_035731z5226, Bv_035791z5257, Bv_035801z5259, Bv_035821z5273, Bv_035831z5291, Bv_035831z5292, Bv_035840_zptz, Bv_035841z5299, Bv_035870_xddi, Bv_035871z5314, Bv_035901z5316, Bv_035971z5338, Bv_035981z5348, Bv_036051z5369, Bv_036051z5372, Bv_036081z5380, Bv_036081z5382, Bv_036121z5393, Bv_036141z5399, Bv_036141z5400, Bv_036141z5401, Bv_036141z5402, Bv_036151z5413, Bv_036201z5425, Bv_036201z5426,
Bv_036201z5428, Bv_036220_kucq, Bv_036241z5458, Bv_036241z5462, Bv_036251z5464, Bv_036261z5467, Bv_036261z5475, Bv_036261z5478, Bv_036271z5481, Bv_036311z5489, Bv_036341z5508, Bv_036341z5512, Bv_036350_drmf, Bv_036411z5531, Bv_036461z5541, Bv_036481z5556, Bv_036481z5558, Bv_036481z5559, Bv_036491z5568, Bv_036520_cpkr, Bv_036541z5578, Bv_036591z5590, Bv_036601z5593, Bv_036631z5600, Bv_036631z5601,
Bv_036641z5605, Bv_036641z5611, Bv_036650_pqzq, Bv_036661z5618, Bv_036691z5629, Bv_036701z5635, Bv_036701z5636, Bv_036711z5641, Bv_036741z5654, Bv_036741z5662, Bv_036761z5665, Bv_036820_ieae, Bv_036841z5684, Bv_036841z5687, Bv_036861z5692, Bv_036881z5698, Bv_036950_prji, Bv_036951z5733, Bv_037021z5758, Bv_037021z5773, Bv_037021z5779, Bv_037041z5792, Bv_037041z5797, Bv_037091z5818, Bv_037101z5824,
Bv_037101z5827, Bv_037161z5855, Bv_037180_zkcm, Bv_037211z5862, Bv_037211z5863, Bv_037221z5867, Bv_037240_ydwy, Bv_037281z5886, Bv_037301z5889, Bv_037361z5917, Bv_037401z5935, Bv_037401z5937, Bv_037401z5945, Bv_037411z5953, Bv_037411z5959, Bv_037411z5963, Bv_037451z5971, Bv_037451z5974, Bv_037451z5979, Bv_037461z5986, Bv_037471z5991, Bv_037471z5992, Bv_037491z6003, Bv_037501z6006, Bv_037510_yoew,
Bv_037561z6018, Bv_037581z6037, Bv_037581z6041, Bv_037641z6049, Bv_037701z6063, Bv_037701z6073, Bv_037701z6077, Bv_037710_kror, Bv_037741z6092, Bv_037741z6095, Bv_037811z6118, Bv_037811z6125, Bv_037841z6131, Bv_037891z6154, Bv_037891z6162, Bv_037921z6177, Bv_037931z6181, Bv_037941z6192, Bv_037991z6202, Bv_037991z6210, Bv_038011z6221, Bv_038011z6223, Bv_038011z6225, Bv_038031z6231, Bv_038041z6240,
Bv_038081z6259, Bv_038101z6264, Bv_038111z6266, Bv_038141z6282, Bv_038141z6285, Bv_038161z6286, Bv_038171z6292, Bv_038171z6302, Bv_038181z6310, Bv_038211z6319, Bv_038251z6336, Bv_038251z6338, Bv_038251z6341, Bv_038291z6352, Bv_038311z6364, Bv_038311z6365, Bv_038311z6385, Bv_038391z6409, Bv_038411z6420, Bv_038441z6445, Bv_038451z6451, Bv_038501z6464, Bv_038511z6466, Bv_038511z6470, Bv_038511z6471,
Bv_038511z6475, Bv_038550_cpud, Bv_038551z6486, Bv_038561z6493, Bv_038611z6509, Bv_038621z6517, Bv_038650_eydy, Bv_038751z6554, Bv_038761z6560, Bv_038761z6567, Bv_038831z6584, Bv_038861z6597, Bv_038861z6601, Bv_038861z6608, Bv_038861z6615, Bv_038881z6623, Bv_038881z6628, Bv_038921z6643, Bv_038981z6657, Bv_038990_uanm, Bv_038991z6661, Bv_039021z6677, Bv_039031z6679, Bv_039041z6682, Bv_039041z6686,
Bv_039111z6715, Bv_039111z6716, Bv_039111z6718, Bv_039111z6721, Bv_039111z6726, Bv_039121z6733, Bv_039141z6744, Bv_039191z6757, Bv_039201z6766, Bv_039261z6787, Bv_039261z6789, Bv_039261z6793, Bv_039291z6799, Bv_039321z6804, Bv_039341z6813, Bv_039371z6826, Bv_039371z6827, Bv_039381z6837, Bv_039381z6838, Bv_039411z6869, Bv_039421z6875, Bv_039421z6881, Bv_039501z6887, Bv_039511z6896, Bv_039511z6897,
Bv_039511z6905, Bv_039571z6917, Bv_039571z6918, Bv_039571z6919, Bv_039571z6920, Bv_039581z6931, Bv_039590_yjnk, Bv_039601z6938, Bv_039611z6945, Bv_039611z6946, Bv_039621z6959, Bv_039640_dtuh, Bv_039651z6988, Bv_039661z7002, Bv_039661z7003, Bv_039671z7012, Bv_039681z7015, Bv_039701z7027, Bv_039800_wxmc, Bv_039831z7081, Bv_039841z7083, Bv_039861z7092, Bv_039861z7096, Bv_039881z7097, Bv_039920_yqjq,
Bv_039931z7112, Bv_039931z7117, Bv_039991z7152, Bv_039991z7154, Bv_039991z7170, Bv_040061z7195, Bv_040061z7196, Bv_040111z7204, Bv_040151z7235, Bv_040161z7246, Bv_040181z7264, Bv_040211z7271, Bv_040231z7277, Bv_040251z7293, Bv_040281z7324, Bv_040321z7339, Bv_040331z7343, Bv_040331z7349, Bv_040391z7372, Bv_040400_rdcu, Bv_040411z7387, Bv_040461z7393, Bv_040491z7411, Bv_040501z7430, Bv_040581z7468,
Bv_040581z7485, Bv_040581z7487, Bv_040591z7488, Bv_040591z7489, Bv_040621z7501, Bv_040670_rgda, Bv_040671z7520, Bv_040671z7522, Bv_040701z7537, Bv_040711z7540, Bv_040731z7547, Bv_040731z7548, Bv_040741z7565, Bv_040781z7574, Bv_040781z7579, Bv_040781z7580, Bv_040781z7581, Bv_040781z7586, Bv_040811z7615, Bv_040901z7644, Bv_040901z7647, Bv_040931z7654, Bv_040971z7660, Bv_040971z7661, Bv_040981z7668,
Bv_041040_ihhz, Bv_041041z7682, Bv_041041z7686, Bv_041061z7712, Bv_041061z7714, Bv_041061z7718, Bv_041061z7721, Bv_041061z7727, Bv_041061z7728, Bv_041061z7732, Bv_041061z7733, Bv_041061z7735, Bv_041071z7739, Bv_041081z7741, Bv_041081z7744, Bv_041081z7755, Bv_041111z7764, Bv_041111z7774, Bv_041131z7785, Bv_041151z7788, Bv_041151z7792, Bv_041151z7793, Bv_041151z7805, Bv_041161z7809, Bv_041251z7821,
Bv_041251z7833, Bv_041270_pigg, Bv_041281z7849, Bv_041351z7874, Bv_041351z7878, Bv_041351z7883, Bv_041351z7885, Bv_041381z7894, Bv_041391z7899, Bv_041391z7901, Bv_041391z7904, Bv_041401z7905, Bv_041401z7906, Bv_041411z7922, Bv_041461z7941, Bv_041491z7953, Bv_041501z7975, Bv_041501z7978, Bv_041521z7989, Bv_041521z7992, Bv_041531z8002, Bv_041541z8008, Bv_041590_mfod, Bv_041601z8020, Bv_041601z8023,
Bv_041611z8038, Bv_041621z8045, Bv_041621z8046, Bv_041641z8060, Bv_041641z8064, Bv_041641z8065, Bv_041651z8068, Bv_041651z8069, Bv_041661z8079, Bv_041661z8085, Bv_041661z8087, Bv_041690_hfhm, Bv_041701z8104, Bv_041710_pmrg, Bv_041721z8106, Bv_041751z8113, Bv_041751z8116, Bv_041751z8122, Bv_041781z8133, Bv_041791z8134, Bv_041791z8142, Bv_041791z8146, Bv_041811z8150, Bv_041821z8154, Bv_041821z8156,
Bv_041821z8158, Bv_041821z8164, Bv_041821z8167, Bv_041821z8173, Bv_041851z8198, Bv_041851z8199, Bv_041851z8203, Bv_041851z8210, Bv_041851z8222, Bv_041891z8232, Bv_041901z8238, Bv_041901z8240, Bv_041931z8261, Bv_041931z8265, Bv_041951z8274, Bv_041961z8278, Bv_041961z8282, Bv_041971z8285, Bv_042001z8295, Bv_042001z8304, Bv_042001z8305, Bv_042011z8323, Bv_042011z8327, Bv_042011z8333, Bv_042011z8337,
Bv_042011z8342, Bv_042061z8365, Bv_042071z8380, Bv_042071z8386, Bv_042071z8392, Bv_042091z8404, Bv_042111z8423, Bv_042121z8430, Bv_042121z8434, Bv_042121z8436, Bv_042121z8439, Bv_042151z8450, Bv_042161z8455, Bv_042181z8496, Bv_042181z8499, Bv_042191z8512, Bv_042191z8516, Bv_042201z8522, Bv_042281z8571, Bv_042281z8572, Bv_042291z8575, Bv_042291z8578, Bv_042331z8603, Bv_042371z8619, Bv_042371z8620,
Bv_042381z8631, Bv_042381z8636, Bv_042391z8638, Bv_042411z8646, Bv_042420_rasc, Bv_042421z8649, Bv_042431z8664, Bv_042431z8668, Bv_042431z8679, Bv_042431z8683, Bv_042460_mcfq, Bv_042471z8698, Bv_042481z8716, Bv_042511z8745, Bv_042511z8755, Bv_042551z8776, Bv_042551z8777, Bv_042561z8791, Bv_042571z8796, Bv_042571z8798, Bv_042571z8799, Bv_042571z8805, Bv_042571z8807, Bv_042611z8819, Bv_042611z8821,
Bv_042611z8825, Bv_042611z8830, Bv_042631z8849, Bv_042651z8862, Bv_042691z8888, Bv_042691z8889, Bv_042691z8892, Bv_042701z8899, Bv_042701z8905, Bv_042701z8908, Bv_042711z8911, Bv_042711z8917, Bv_042721z8929, Bv_042741z8939, Bv_042741z8941, Bv_042741z8947, Bv_042771z8974, Bv_042791z8984, Bv_042801z8988, Bv_042801z8989, Bv_042801z8992, Bv_042801z8997, Bv_042811z9007, Bv_042820_xzms, Bv_042871z9037,
Bv_042881z9064, Bv_042881z9066, Bv_042881z9067, Bv_042881z9074, Bv_042891z9082, Bv_042891z9084, Bv_042901z9093, Bv_042921z9096, Bv_042921z9111, Bv_042941z9126, Bv_042951z9130, Bv_042951z9132, Bv_042951z9141, Bv_042951z9143, Bv_042951z9144, Bv_042961z9152, Bv_042970_gsat, Bv_042971z9161, Bv_042981z9176, Bv_043011z9204, Bv_043021z9205, Bv_043021z9206, Bv_043021z9207, Bv_043030_pmox, Bv_043041z9228,
Bv_043041z9235, Bv_043051z9247, Bv_043061z9249, Bv_043061z9252, Bv_043080_ucid
